One subsystem of EMBL GEMs Algoriphagus terrigena DSM 22685, a genome-scale metabolic model of Algoriphagus terrigena DSM 22685: 3 reactions and 2 genes.
The model file names no subsystems; reactions are grouped by the subsystem or pathway that their identifiers have in BiGG, VMH, KEGG or MetaCyc, so a group may be only a fragment of its pathway.

reaction | equation | compartment | EC | gene rule | PMID
Glycine C acetyltransferase  irreversible | L-2-Amino-3-oxobutanoate + CoA → Acetyl-CoA + Glycine | cytosol | 2.3.1.37 | WP_026965973.1 | -
L-allo-Threonine Aldolase | L-Allo-threonine → Acetaldehyde + Glycine | cytosol | 4.1.2.5 | WP_026967407.1 | -
Threonine aldolase | L-Threonine → Acetaldehyde + Glycine | cytosol | 4.1.2.5 | WP_026967407.1 | -

Genes: WP_026965973.1, WP_026967407.1

Subsystem: Glycine, serine, alanine, and threonine metabolism